One subsystem of EMBL GEMs Eubacterium xylanophilum ATCC 35991, a genome-scale metabolic model of Eubacterium xylanophilum ATCC 35991: 5 reactions and 8 genes.
The model file names no subsystems; reactions are grouped by the subsystem or pathway that their identifiers have in BiGG, VMH, KEGG or MetaCyc, so a group may be only a fragment of its pathway.

1. Acetate kinase, EC 2.7.2.15
   Acetate + ATP <-> Acetyl phosphate + ADP  (cytosol)
   Genes: WP_026835600.1

2. Phosphotransacetylase, EC 2.3.1.8
   Acetyl-CoA + Phosphate <-> Acetyl phosphate + CoA  (cytosol)
   Genes: WP_026834525.1 or WP_026834924.1

3. Lactate racemase, EC 5.1.2.1
   L-Lactate <-> D-Lactate  (cytosol)

4. Oxaloacetate decarboxylase, EC 4.1.1.3
   H+ + Oxaloacetate -> CO2 + Pyruvate  (cytosol)
   Genes: WP_026835359.1 or WP_026835869.1 or (WP_026835869.1 and WP_026835870.1)

5. Pyruvate formate lyase, EC 2.3.1.54
   CoA + Pyruvate -> Acetyl-CoA + Formate  (cytosol)
   Genes: WP_026834640.1 or (WP_026834640.1 and WP_026834642.1)

Genes: WP_026835600.1, WP_026835359.1, WP_026835869.1, WP_026835870.1, WP_026834640.1, WP_026834642.1, WP_026834525.1, WP_026834924.1

Subsystem: Pyruvate metabolism